Organism: Planktotalea frisia. Proteins placed by automatic annotation (unreviewed entries).

Sub-pathway: UDP from UMP (UMPK route)
Step 1 of 1: UMP kinase (EC 2.7.4.22). Genes: pyrH (PFRI_09520, A0A1L9P018)
  UMP + ATP = UDP + ADP [RHEA:24400]

Sub-pathway: CTP from UDP
Step 2 of 2: CTP synthase (glutamine hydrolyzing) (EC 6.3.4.2). Genes: pyrG (PFRI_21660, A0A1L9NWQ2)
  UTP + L-glutamine + ATP + H2O = CTP + L-glutamate + ADP + phosphate + 2 H(+) [RHEA:26426]
  L-glutamine + H2O = L-glutamate + NH4(+) [RHEA:15889]
  UTP + NH4(+) + ATP = CTP + ADP + phosphate + 2 H(+) [RHEA:16597]

Pathway: CTP biosynthesis via de novo pathway (pyrimidine metabolism) in Planktotalea frisia.
